TRNA-queuosine biosynthesis in Lacrimispora celerecrescens

Class: tRNA modification. Proteins placed by automatic annotation (unreviewed entries).

Member: tRNA-guanosine(34) preQ1 transglycosylase (EC 2.4.2.29). Genes: tgt (IO98_02760, A0A084JRM6)
  7-aminomethyl-7-carbaguanine + guanosine(34) in tRNA = 7-aminomethyl-7-carbaguanosine(34) in tRNA + guanine [RHEA:24104]
Member: S-adenosylmethionine:tRNA ribosyltransferase-isomerase (EC 2.4.99.17). Genes: queA (IO98_11415, A0A084JMB2)
  7-aminomethyl-7-carbaguanosine(34) in tRNA + S-adenosyl-L-methionine = epoxyqueuosine(34) in tRNA + adenine + L-methionine + 2 H(+) [RHEA:32155]
Member: epoxyqueuosine reductase (EC 1.17.99.6). Genes: queH (IO98_09760, A0A084JMQ7)
  epoxyqueuosine(34) in tRNA + AH2 = queuosine(34) in tRNA + A + H2O [RHEA:32159]
